A KEGG organism pathway
Organism: Acinetobacter radioresistens (Prokaryotes > Bacteria > other Gammaproteobacteria > Acinetobacter)
The steps and any description are KEGG's general ones. This genome's genes are matched to them by orthology.
Only part of this genome's gene assignments is listed here.

Genes
DOM24_01895: dihydrofolate reductase [K00287; EC 1.5.1.3]
DOM24_10310: methionine synthase [K00548; EC 2.1.1.13]
thyA (DOM24_01900): thymidylate synthase [K00560; EC 2.1.1.45]
glyA (DOM24_09005): serine hydroxymethyltransferase [K00600; EC 2.1.2.1]
DOM24_10045: 5-formyltetrahydrofolate cyclo-ligase [K01934; EC 6.3.3.2]

The pathway described above: Folate transport and metabolism - Acinetobacter radioresistens
KEGG pathway arj04981
Class: Organismal Systems > Digestive system
